MapMan bin: Protein homeostasis > ubiquitin-proteasome system > ubiquitin-fold protein conjugation > Cullin-based ubiquitylation complexes > SKP1-CUL1-FBX (SCF) E3 ubiquitin ligase complexes > F-BOX substrate adaptor activities
Species: Oryza brachyantha
Database: MapMan bin assignment (PLAZA 5.0)
Identifier: 19.2.2.8.1.4
Parent bin: Protein homeostasis > ubiquitin-proteasome system > ubiquitin-fold protein conjugation > Cullin-based ubiquitylation complexes > SKP1-CUL1-FBX (SCF) E3 ubiquitin ligase complexes
Child terms with annotated genes: Protein homeostasis > ubiquitin-proteasome system > ubiquitin-fold protein conjugation > Cullin-based ubiquitylation complexes > SKP1-CUL1-FBX (SCF) E3 ubiquitin ligase complexes > F-BOX substrate adaptor activities > substrate adaptor (UFO) (1); Protein homeostasis > ubiquitin-proteasome system > ubiquitin-fold protein conjugation > Cullin-based ubiquitylation complexes > SKP1-CUL1-FBX (SCF) E3 ubiquitin ligase complexes > F-BOX substrate adaptor activities > substrate adaptor (EDL) (3); Protein homeostasis > ubiquitin-proteasome system > ubiquitin-fold protein conjugation > Cullin-based ubiquitylation complexes > SKP1-CUL1-FBX (SCF) E3 ubiquitin ligase complexes > F-BOX substrate adaptor activities > substrate adaptor (FBX) (38); Protein homeostasis > ubiquitin-proteasome system > ubiquitin-fold protein conjugation > Cullin-based ubiquitylation complexes > SKP1-CUL1-FBX (SCF) E3 ubiquitin ligase complexes > F-BOX substrate adaptor activities > substrate adaptor (RAE-like) (3)

Protein homeostasis > ubiquitin-proteasome system > ubiquitin-fold protein conjugation > Cullin-based ubiquitylation complexes > SKP1-CUL1-FBX (SCF) E3 ubiquitin ligase complexes > F-BOX substrate adaptor activities > substrate adaptor (UFO) (1):
OB06G31690

Protein homeostasis > ubiquitin-proteasome system > ubiquitin-fold protein conjugation > Cullin-based ubiquitylation complexes > SKP1-CUL1-FBX (SCF) E3 ubiquitin ligase complexes > F-BOX substrate adaptor activities > substrate adaptor (EDL) (3):
- LOC102700912 (EID1-like F-box protein 2)
- LOC102702921 (EID1-like F-box protein 2)
- OB01G43030

Protein homeostasis > ubiquitin-proteasome system > ubiquitin-fold protein conjugation > Cullin-based ubiquitylation complexes > SKP1-CUL1-FBX (SCF) E3 ubiquitin ligase complexes > F-BOX substrate adaptor activities > substrate adaptor (FBX) (38):
LOC102702308 OB08G17870 OB08G24840 LOC102714981 LOC102705219 OB04G21470 LOC102701006 OB06G14060 OB08G24070 OB12G24690 LOC102699454 LOC102721881 LOC102707024 OB05G25020 LOC102716262 OB09G10360 LOC102720653 LOC107303425 OB04G25160 LOC102714594 LOC102699812 LOC102712436 LOC102706750 OB10G11010 OB10G11020
OB07G30430 LOC102719121 OB05G29920 OB05G28540 OB03G34640 LOC102713633 OB01G41320 OB03G25260 LOC102700037 LOC102710150 LOC102712785 OB08G16640 LOC102716881

Protein homeostasis > ubiquitin-proteasome system > ubiquitin-fold protein conjugation > Cullin-based ubiquitylation complexes > SKP1-CUL1-FBX (SCF) E3 ubiquitin ligase complexes > F-BOX substrate adaptor activities > substrate adaptor (RAE-like) (3):
- OB11G10370
- OB12G10730
- OB12G22240
